# Cellular respiration > oxidative phosphorylation > cytochrome c oxidase complex > accessory assembly components > component COX16

Organism: Oryza sativa ssp. indica
Source: MapMan bin assignment (PLAZA 5.0)

Genes assigned to this bin (1):
- OsR498G0305726500.01

Identifier: 2.4.5.2.4
Parent bin: Cellular respiration > oxidative phosphorylation > cytochrome c oxidase complex > accessory assembly components
